Viral life cycle - HIV-1 - Leptopilina boulardi
KEGG pathway lbd03250
Organism: Leptopilina boulardi (Eukaryotes > Animals > Insects > Hymenoptera)
The steps and any description are KEGG's general ones. This genome's genes are matched to them by orthology.
Only part of this genome's gene assignments is listed here.
Class: Genetic Information Processing > Information processing in viruses

Interactions and regulation (reference wiring, genes placed by orthology)
Key: -> activation, -| inhibition, => induced expression, =| repressed expression, --- binding, -+- dissociation, ..> indirect effect, -/- lost interaction, ... state change.
Hrs --- TSG101
Tnpo-SR --- 127277234 [CPSF6_7]
127277234 [CPSF6_7] --- Tnpo-SR
Ran --- emb
127290756 [CDK9]/127290757 [CDK9]/127290779 [CDK9] phosphorylates Nelf-A group (Nelf-A, NELF-B, TH1, Nelf-E) and spt4/Spt5/127279016 [SUPT4H1]

Genes
127290756: cyclin-dependent kinase 9-like [K02211; EC 2.7.11.22, 2.7.11.23]
127290757: cyclin-dependent kinase 9-like [K02211; EC 2.7.11.22, 2.7.11.23]
127290779: cyclin-dependent kinase 9-like [K02211; EC 2.7.11.22, 2.7.11.23]
127284552: CREB-binding protein-like isoform X1 [K04498; EC 2.3.1.48]
KAT2A (127288963): histone acetyltransferase KAT2A [K06062; EC 2.3.1.48]
Ran (127276678): GTP-binding nuclear protein Ran [K07936]
127289985: putative peptidyl-prolyl cis-trans isomerase dodo [K09578; EC 5.2.1.8]
Snr1 (127291182): SWI/SNF-related matrix-associated actin-dependent regulator of chromatin subfamily B member 1 [K11648]
Hrs (127287926): hepatocyte growth factor-regulated tyrosine kinase substrate [K12182]
TSG101 (127282348): ESCRT-I complex subunit TSG101 [K12183]
shrb (127282173): charged multivesicular body protein 4A/B [K12194]
Vps20 (127289363): charged multivesicular body protein 6 [K12195]
Vps4 (127281847): vacuolar protein-sorting-associated protein 4 [K12196]
ALiX (127282314): programmed cell death 6-interacting protein [K12200]
emb (127277788): exportin-1 [K14290]
127287406: nuclear pore complex protein Nup153 [K14296]
127277234: cleavage and polyadenylation specificity factor subunit 6/7 [K14398]
spt4 (127278974): transcription elongation factor SPT4 [K15171]
127279016: transcription elongation factor SPT4-like [K15171]
Spt5 (127279364): transcription elongation factor SPT5 [K15172]
Nelf-A (127286925): negative elongation factor A [K15179]
NELF-B (127290717): negative elongation factor B [K15180]
TH1 (127282352): negative elongation factor D [K15181]
Nelf-E (127284391): negative elongation factor E [K15182]
Su(Tpl) (127290919): RNA polymerase II elongation factor Ell [K15183]
Tnpo-SR (127290399): transportin-3 [K15436]
BicD (127283375): protein bicaudal D [K18739]
